Organism: Bicyclus anynana. Proteins placed by automatic annotation (unreviewed entries).

Other members. Genes: LOC112049384 (A0A6J1N581)

Pathway: L-methionine biosynthesis via de novo pathway (amino-acid biosynthesis) in Bicyclus anynana.
